MapMan bin: Protein biosynthesis > translation initiation > mRNA loading > eIF-iso4F unwinding complex > component eIF-iso4G
Species: Davidia involucrata
Database: MapMan bin assignment (PLAZA 5.0)
Identifier: 17.4.2.4.2
Parent bin: Protein biosynthesis > translation initiation > mRNA loading > eIF-iso4F unwinding complex

Genes assigned to this bin (7):
Dinv25762 Dinv39634 Dinv18461 Dinv41361 Dinv43262 Dinv42837 Dinv39638
